L-cysteine biosynthesis in Eremothecium cymbalariae DBVPG#7215

Class: Amino-acid biosynthesis. Proteins placed by automatic annotation (unreviewed entries).

Sub-pathway: L-cysteine from L-homocysteine and L-serine
Step 1 of 2: cystathionine beta-synthase (EC 4.2.1.22). Genes: Ecym_7341 (G8JWF6)
  L-homocysteine + L-serine = L,L-cystathionine + H2O [RHEA:10112]
